# RNA processing > pre-mRNA splicing > U12-type-intron-specific minor spliceosome > splicing factor (RGH3)

Organism: Tripterygium wilfordii
Source: MapMan bin assignment (PLAZA 5.0)

Genes assigned to this bin (1):
- TWI59G0191

Identifier: 16.2.4.3
Parent bin: RNA processing > pre-mRNA splicing > U12-type-intron-specific minor spliceosome
